EMBL GEMs Photobacterium halotolerans DSM 18316: genome-scale metabolic model of Photobacterium halotolerans DSM 18316
Built automatically with CarveMe from the RefSeq genome (Machado et al. 2018, PMID 30192979).

The model has 2136 reactions, 1470 metabolites and 1045 genes. Metabolites by compartment: cytosol 886, periplasm 319, extracellular space 265.
The model file names no subsystems; reactions are grouped by the subsystem or pathway that their identifiers have in BiGG, VMH, KEGG or MetaCyc, so a group may be only a fragment of its pathway.

Subsystems (reactions, genes):
- Exchange and demand reactions: 263, 0
- Transport, Outer Membrane Porin: 203, 11
- Transport, Inner Membrane: 177, 111
- Cofactor and Prosthetic Group Biosynthesis: 169, 169
- Glycerophospholipid metabolism: 152, 22
- Nucleotide Salvage Pathway: 128, 75
- Cell Envelope Biosynthesis: 121, 48
- Alternate Carbon Metabolism: 90, 83
- Transport: 82, 102
- Membrane Lipid Metabolism: 57, 35
- Lipopolysaccharide Biosynthesis / Recycling: 48, 34
- Transport, Outer Membrane: 39, 20
- Inorganic Ion Transport and Metabolism: 39, 35
- Transport, extracellular: 34, 32
- Murein Recycling: 33, 28
- Arginine and proline metabolism: 32, 35
- Oxidative Phosphorylation: 27, 39
- Reactions with no subsystem: 23, 26
- Purine and Pyrimidine Biosynthesis: 22, 21
- Methionine Metabolism: 21, 16
- Valine, leucine, and isoleucine metabolism: 20, 20
- Tyrosine, Tryptophan, and Phenylalanine Metabolism: 19, 24
- Glycolysis / Gluconeogenesis: 19, 27
- PHAs Metabolism: 16, 2
- Threonine and Lysine Metabolism: 14, 18
- Histidine metabolism: 14, 14
- Cysteine Metabolism: 13, 29
- Nitrogen metabolism: 12, 12
- Pyruvate metabolism: 12, 21
- Pentose phosphate pathway: 12, 11
- Murein Biosynthesis: 12, 8
- Citric Acid Cycle: 10, 16
- Glycine and Serine Metabolism: 10, 12
- Alanine and Aspartate Metabolism: 9, 14
- Fatty Acid Metabolism: 9, 6
- Folate Metabolism: 8, 5
- Anaplerotic Reactions: 7, 9
- 4 hydroxyphenylacetate catabolism: 6, 2
- Lysine metabolism: 6, 7
- Aromatic Compounds Degradation, B Ketoadipate pathway: 5, 1
- Carbohydrates and related molecules: 5, 3
- Lipids: 5, 2
- Vitamins and Cofactor Biosynthesis: 5, 3
- Methylglyoxal Metabolism: 5, 9
- Valine, leucine and isoleucine degradation: 5, 2
- Glutamate metabolism: 5, 10
- NAD Metabolism: 5, 2
- Amino Acid Metabolism: 4, 5
- Aromatic Compound degradation: 4, 2
- Xylan Metabolism: 4, 1
- Glyoxylate and dicarboxylate metabolism: 4, 6
- Fatty Acid Degradation: 3, 4
- Glycerolipid metabolism: 3, 4
- Sulfur metabolism: 3, 4
- Fatty acid activation: 3, 3
- Central Metabolism: 3, 3
- Glyoxylate Metabolism: 3, 2
- Glycine, serine, alanine, and threonine metabolism: 3, 5
- Tyrosine metabolism: 2, 1
- Propanoate metabolism: 2, 4
- Alternate Carbon and Nitrogen source, Amines and Polyamines Metabolism: 2, 2
- Other Amino Acid Metabolism: 2, 4
- Nucleotides: 2, 1
- Putative Transporters: 2, 2
- Riboflavin metabolism: 2, 2
- Fructose and mannose metabolism: 2, 1
- Phosphate and sulfur: 2, 1
- Galactose metabolism: 2, 0
- Glucan Metabolism: 2, 1
- Biomass and maintenance functions: 2, 3
- Respiration: 2, 2
- Benzoate degradation: 1, 1
- Urea cycle and metabolism of amino groups: 1, 2
- IMP Biosynthesis: 1, 2
- Glycine, serine and threonine metabolism: 1, 1
- Starch and sucrose metabolism: 1, 1
- Cellulose Metabolism: 1, 1
- Other function: 1, 1
- Tetrahydrobiopterin: 1, 0
- Methane metabolism: 1, 2
- Wood Ljungadhl Pathway: 1, 1
- Iron uptake and metabolism: 1, 3
- Membrane bioenergetics: 1, 1
- Photosynthesis: 1, 0
- Calvin cycle/Pentose phosphate pathway: 1, 1
- Glutathione metabolism: 1, 2
- Butanoate metabolism: 1, 1
- Terpenoid backbone biosynthesis: 1, 1
- Laminarine Metabolism: 1, 1
- Nucleotide Metabolism: 1, 1
- Polyprenyl Metabolism: 1, 1
- 1 2 Propanediol Catabolism: 1, 1
- Inositol Metabolism: 1, 2
- Nicotinate and nicotinamide metabolism: 1, 1
- Channel-type facilitator: 1, 1
- Other: 1, 0
- Nitrite metabolism: 1, 1
- Aromatic Acid Breakdown: 1, 4
- Homogentisate Pathway: 1, 1
- CoA Biosynthesis: 1, 1
- Redox Metabolism: 1, 1
- Starch metabolism: 1, 1
- Vitamin B6 metabolism: 1, 1
- Raffinose Metabolism: 1, 2
- Alternate Carbon source: 1, 2
- Secondary transporters: 1, 1
- Oxidoreduction of electron transfer metabolites: 1, 1
- SUCC transport: 1, 1
- Cofactor and Prosthetic Group Metabolism: 1, 3
- Nucleotide interconversion: 1, 0
- Thiamine metabolism: 1, 1
- Amino acids and related molecules: 1, 1
- Tryptophan metabolism: 1, 2
- UREA CYCLE: 1, 3
- Transport, ABC system: 1, 5
- Nucleotides and nucleic acids: 1, 2

Biomass reaction Biomass reaction: 0.000215957 10-Formyltetrahydrofolate + 0.497466 L-Alanine + 0.000215957 S-Adenosyl-L-methionine + 0.286451 L-Arginine + 0.233442 L-Asparagine + 0.233442 L-Aspartate + 52.4155 ATP + 0.00504062 Calcium + 0.00504062 Chloride + 0.000557809 Coenzyme A + 9.68419e-05 Co2+ + 0.129292 CTP + 0.000686609 Cu2+ + 0.0886878 L-Cysteine + 0.0253397 DATP + 0.0261638 DCTP + 0.0261638 DGTP + 0.0253397 DTTP + 0.000215957 Flavin adenine dinucleotide oxidized + 0.00650293 Fe2+ + 0.00756142 Fe3+ + 0.254849 L-Glutamine + 0.254849 L-Glutamate + 0.59329 Glycine + 0.208303 GTP + 47.0666 H2O + 0.0917461 L-Histidine + 0.281354 L-Isoleucine + 0.189029 Potassium + 0.436303 L-Leucine + 0.332324 L-Lysine + 0.148832 L-Methionine + 0.00840103 Magnesium + 0.000215957 5,10-Methylenetetrahydrofolate + 0.000669178 Mn2+ + 9.68419e-05 Menaquinol 8 + 0.00177318 Nicotinamide adenine dinucleotide + 0.000432883 Nicotinamide adenine dinucleotide phosphate + 0.179414 L-Phenylalanine + 0.214074 L-Proline + 0.000215957 Pyridoxal 5'-phosphate + 0.000215957 Riboflavin + 0.208977 L-Serine + 0.004201 Sulfate + 0.000215957 5,6,7,8-Tetrahydrofolate + 0.000215957 Thiamine diphosphate + 0.245675 L-Threonine + 0.0550478 L-Tryptophan + 0.133541 L-Tyrosine + 0.0968419 Undecaprenyl-diphospho-N-acetylmuramoyl-(N-acetylglucosamine)-L-ala-D-glu-meso-2,6-diaminopimeloyl-D-ala-D-ala + 0.139553 UTP + 0.409798 L-Valine + 0.000330231 Zinc => 52.2462 ADP + 52.2462 H+ + 52.242 Phosphate + 0.749462 Diphosphate